Organism: Ananas comosus
Source: MapMan bin assignment (PLAZA 5.0)

Class-C-I (3):
Aco016863, LOC109723681, LOC109715945

Class-P (2):
- Aco019338
- Aco027543

Class-ER (3):
Aco003399 Aco008007 Aco030797

Class-C-II (1):
- Aco009885

Class-C-III (1):
- LOC109723687 (17.4 kDa class III heat shock protein)

Class-C-VI (2):
- LOC109715566 (22.3 kDa class VI heat shock protein-like)
- LOC109715638 (22.3 kDa class VI heat shock protein-like)

Class-M-I (1):
- Aco001236

Class-M-II (1):
Aco014262

MapMan bin: Protein homeostasis > protein quality control > smallHsp holdase chaperone activities
Identifier: 19.1.8
Parent bin: Protein homeostasis > protein quality control
Child terms with annotated genes: Protein homeostasis > protein quality control > smallHsp holdase chaperone activities > class-C-I protein (3); Protein homeostasis > protein quality control > smallHsp holdase chaperone activities > class-P protein (2); Protein homeostasis > protein quality control > smallHsp holdase chaperone activities > class-ER protein (3); Protein homeostasis > protein quality control > smallHsp holdase chaperone activities > class-C-II protein (1); Protein homeostasis > protein quality control > smallHsp holdase chaperone activities > class-C-III protein (1); Protein homeostasis > protein quality control > smallHsp holdase chaperone activities > class-C-VI protein (2); Protein homeostasis > protein quality control > smallHsp holdase chaperone activities > class-M-I protein (1); Protein homeostasis > protein quality control > smallHsp holdase chaperone activities > class-M-II protein (1)
